Beta-alanine biosynthesis in Molothrus ater

Class: Amino-acid biosynthesis. Proteins placed by automatic annotation (unreviewed entries).

Member: dihydropyrimidine dehydrogenase (NADP(+)) (EC 1.3.1.2). Genes: Dpyd (MOLATE_R10826, A0A7L3VQZ2)
  5,6-dihydrouracil + NADP(+) = uracil + NADPH + H(+) [RHEA:18093]
  5,6-dihydrothymine + NADP(+) = thymine + NADPH + H(+) [RHEA:58284]
